Lipoprotein biosynthesis (N-acyl transfer) in Mycobacterium parmense

Class: Protein modification. Proteins placed by automatic annotation (unreviewed entries).

Member: apolipoprotein N-acyltransferase (EC 2.3.1.269). Genes: lnt (MPRM_11160, A0A7I7YPN0)
  N-terminal S-1,2-diacyl-sn-glyceryl-L-cysteinyl-[lipoprotein] + a glycerophospholipid = N-acyl-S-1,2-diacyl-sn-glyceryl-L-cysteinyl-[lipoprotein] + a 2-acyl-sn-glycero-3-phospholipid + H(+) [RHEA:48228]
